A KEGG organism pathway
Organism: Nitrospira tepida (Prokaryotes > Bacteria > Nitrospirota > Nitrospira)
The steps and any description are KEGG's general ones. This genome's genes are matched to them by orthology.

[Reactions]
- L-Asparagine => L-Aspartate. L-Asparagine + H2O <=> L-Aspartate + Ammonia (R00485, EC 3.5.1.1). Catalysed by L-asparaginase / beta-aspartyl-peptidase: DNFV4_04591.
- Glycine <=> L-Serine. 5,10-Methylenetetrahydrofolate + Glycine + H2O <=> Tetrahydrofolate + L-Serine (R00945, EC 2.1.2.1). Catalysed by glycine hydroxymethyltransferase: DNFV4_00304.

This pathway is Cyanoamino acid metabolism - Nitrospira tepida.
KEGG pathway nti00460
Class: Metabolism > Metabolism of other amino acids
